phaeogem Aureococcus anophagefferens: phosphatidylcholine biosynthesis II
Organism: Aureococcus anophagefferens
5 reactions and 5 genes.

1. S-Adenosyl-L-methionine:ethanolamine-phosphate N-methyltransferase (2.1.1.103-RXN)
   S-adenosyl-L-methionine + O-phosphoethanolamine => H+ + S-adenosyl-L-homocysteine + N-methylethanolamine phosphate  (cytosol)
   Genes: EGB10358

2. S-Adenosyl-L-methionine:methylethanolamine phosphate (RXN-5642)
   S-adenosyl-L-methionine + N-methylethanolamine phosphate => H+ + N-dimethylethanolamine phosphate + S-adenosyl-L-homocysteine  (cytosol)
   Genes: EGB10358

3. S-Adenosyl-L-methionine:phosphodimethylethanolamine (RXN-5643)
   S-adenosyl-L-methionine + N-dimethylethanolamine phosphate => S-adenosyl-L-homocysteine + H+ + phosphocholine  (cytosol)
   Genes: EGB10358

4. CTP:choline-phosphate cytidylyltransferase (2.7.7.15-RXN)
   CTP + phosphocholine + H+ => CDP-choline + diphosphate  (cytosol)
   Genes: EGB09701

5. diacylglycerol cholinephosphotransferase (RXN-5781)
   a 1,2-diacyl-sn-glycerol + CDP-choline <=> a phosphatidylcholine + CMP + H+  (cytosol)
   Genes: (EGB02561) or (EGB09268) or (EGB12105) or (EGB02561 and EGB09268)